Organism: Flavobacterium cheniae. Proteins placed by automatic annotation (unreviewed entries).

Member: N-acetylmuramic acid 6-phosphate etherase (EC 4.2.1.126). Genes: murQ (IP97_01922, A0A562KF72)
  N-acetyl-D-muramate 6-phosphate + H2O = N-acetyl-D-glucosamine 6-phosphate + (R)-lactate [RHEA:26410]

Pathway: N-acetylmuramate degradation (amino-sugar metabolism) in Flavobacterium cheniae.
